# Pyrimidine metabolism - Faecalibacterium wellingii
KEGG pathway fah00240
Organism: Faecalibacterium wellingii (Prokaryotes > Bacteria > Clostridia > Faecalibacterium)
Derived from the reference map by orthology, which does not show that the pathway is active here.
Only part of this genome's gene assignments is listed here.
Class: Metabolism > Nucleotide metabolism

Pyrimidine deoxyribonucleotide biosynthesis, UDP => dTTP (module M00938, partly present):
(1) UDP => dUDP. Reaction R02018.
(2) dUDP <=> dUTP. Reaction R02331.
(3) dUTP => dUMP. dUTP + H2O <=> dUMP + Diphosphate (R02100, EC 3.6.1.23). Catalysed by dUTP diphosphatase: dut (MTP37_09130).
(4) dUMP => dTMP. 5,10-Methylenetetrahydrofolate + dUMP + NADPH + H+ <=> Tetrahydrofolate + dTMP + NADP+ (R06613, EC 2.1.1.148). Catalysed by thymidylate synthase (FAD): thyX (MTP37_08005).
(5) dTMP => dTDP. ATP + dTMP <=> ADP + dTDP (R02094, EC 2.7.4.9). Catalysed by dTMP kinase: MTP37_08000.
(6) dTDP <=> dTTP. Reaction R02093.

Further reactions:
- L-Glutamine => Carbamoyl phosphate. 2 ATP + L-Glutamine + HCO3- + H2O <=> 2 ADP + Orthophosphate + L-Glutamate + Carbamoyl phosphate (R00575, EC 6.3.5.5). Catalysed by carbamoyl-phosphate synthase large subunit: carB (MTP37_11155).
- Carbamoyl phosphate => N-Carbamoyl-L-aspartate. Carbamoyl phosphate + L-Aspartate <=> Orthophosphate + N-Carbamoyl-L-aspartate (R01397, EC 2.1.3.2). Catalysed by aspartate carbamoyltransferase catalytic subunit: pyrB (MTP37_00380), pyrB (MTP37_06340).
- N-Carbamoyl-L-aspartate <=> (S)-Dihydroorotate. (S)-Dihydroorotate + H2O <=> N-Carbamoyl-L-aspartate (R01993, EC 3.5.2.3). Catalysed by dihydroorotase: MTP37_11185.
- (S)-Dihydroorotate <=> Orotate. (S)-Dihydroorotate + NAD+ <=> Orotate + H+ + NADH (R01869, EC 1.3.1.14). Catalysed by dihydroorotate dehydrogenase (NAD+) catalytic subunit: MTP37_11170.
- Orotidine 5'-phosphate => UMP. Orotidine 5'-phosphate <=> UMP + CO2 (R00965, EC 4.1.1.23). Catalysed by orotidine-5'-phosphate decarboxylase: pyrF (MTP37_11180).
- UMP <=> UDP. ATP + UMP <=> ADP + UDP (R00158, EC 2.7.4.22). Catalysed by uridylate kinase: pyrH (MTP37_08720).
- Uracil => UMP. UMP + Diphosphate <=> Uracil + 5-Phospho-alpha-D-ribose 1-diphosphate (R00966, EC 2.4.2.9). Catalysed by uracil phosphoribosyltransferase: upp (MTP37_02560).
- dUMP => dUDP. ATP + dUMP <=> ADP + dUDP (R02098, EC 2.7.4.9). Catalysed by dTMP kinase: MTP37_08000.
- UTP => dUTP. UTP + Formate <=> dUTP + CO2 + H2O (R11635, EC 1.1.98.6). Catalysed by ribonucleoside-triphosphate reductase (formate): nrdD (MTP37_12290).
- CMP <=> CDP. ATP + CMP <=> ADP + CDP (R00512, EC 2.7.4.25). Catalysed by CMP/dCMP kinase: cmk (MTP37_02710).
- dCMP <=> dCDP. ATP + dCMP <=> ADP + dCDP (R01665, EC 2.7.4.25). Catalysed by CMP/dCMP kinase: cmk.
- CTP => dCTP. CTP + Formate <=> dCTP + CO2 + H2O (R11636, EC 1.1.98.6). Catalysed by ribonucleoside-triphosphate reductase (formate): nrdD.
- 2',3'-Cyclic UMP => 3'-UMP. 2',3'-Cyclic UMP + H2O <=> 3'-UMP (R03538, EC 3.1.4.16). Catalysed by 2',3'-cyclic-nucleotide 2'-phosphodiesterase / 3'-nucleotidase: MTP37_13040.
- 3'-UMP => Uridine. 3'-UMP + H2O <=> Uridine + Orthophosphate (R01877, EC 3.1.3.6). Catalysed by 2',3'-cyclic-nucleotide 2'-phosphodiesterase / 3'-nucleotidase: MTP37_13040.
- 2',3'-Cyclic CMP => 3'-CMP. 2',3'-Cyclic CMP + H2O <=> 3'-CMP (R03929, EC 3.1.4.16). Catalysed by 2',3'-cyclic-nucleotide 2'-phosphodiesterase / 3'-nucleotidase: MTP37_13040.
- 3'-CMP => Cytidine. 3'-CMP + H2O <=> Cytidine + Orthophosphate (R02370, EC 3.1.3.6). Catalysed by 2',3'-cyclic-nucleotide 2'-phosphodiesterase / 3'-nucleotidase: MTP37_13040.
